# Arginine and proline metabolism - Bradyrhizobium commune
KEGG pathway bcou00330
Organism: Bradyrhizobium commune (Prokaryotes > Bacteria > Alphaproteobacteria > Bradyrhizobium)
Projected from a reference pathway through KEGG orthologs, so not all of it need apply to this organism.
Class: Metabolism > Amino acid metabolism

Proline biosynthesis, glutamate => proline (module M00015, complete in this genome)
Step 1: L-Glutamate => L-Glutamyl 5-phosphate. ATP + L-Glutamate <=> ADP + L-Glutamyl 5-phosphate (R00239, EC 2.7.2.11). Catalysed by glutamate 5-kinase: IC761_02065.
Step 2: L-Glutamyl 5-phosphate => L-Glutamate 5-semialdehyde. L-Glutamate 5-semialdehyde + Orthophosphate + NADP+ <=> L-Glutamyl 5-phosphate + NADPH + H+ (R03313, EC 1.2.1.41). Catalysed by glutamate-5-semialdehyde dehydrogenase: IC761_02050.
Step 3: L-Glutamate 5-semialdehyde <=> (S)-1-Pyrroline-5-carboxylate. L-Glutamate 5-semialdehyde <=> (S)-1-Pyrroline-5-carboxylate + H2O (R03314). Non-enzymatic.
Step 4: (S)-1-Pyrroline-5-carboxylate <=> L-Proline. L-Proline + NADP+ <=> (S)-1-Pyrroline-5-carboxylate + NADPH + H+ (R01251, EC 1.5.1.2). Catalysed by pyrroline-5-carboxylate reductase: IC761_31455.

Polyamine biosynthesis, arginine => ornithine => putrescine (module M00134, complete in this genome)
Step 1: L-Arginine => L-Ornithine. L-Arginine + H2O <=> L-Ornithine + Urea (R00551, EC 3.5.3.1). Catalysed by arginase: rocF (IC761_10915).
Step 2: L-Ornithine => Putrescine. L-Ornithine <=> Putrescine + CO2 (R00670, EC 4.1.1.17). Catalysed by ornithine decarboxylase: IC761_32585, IC761_23595.

Proline degradation, proline => glutamate (module M00970, complete in this genome)
Step 1: L-Proline => (S)-1-Pyrroline-5-carboxylate. L-Proline + Quinone <=> (S)-1-Pyrroline-5-carboxylate + Hydroquinone (R01253, EC 1.5.5.2). Catalysed by RHH-type transcriptional regulator, proline utilization regulon repressor / proline dehydrogenase / delta 1-pyrroline-5-carboxylate dehydrogenase: putA (IC761_29095).
Step 2: (S)-1-Pyrroline-5-carboxylate <=> L-Glutamate 5-semialdehyde. L-Glutamate 5-semialdehyde <=> (S)-1-Pyrroline-5-carboxylate + H2O (R03314). Non-enzymatic.
Step 3: L-Glutamate 5-semialdehyde => L-Glutamate. L-Glutamate 5-semialdehyde + NADP+ + H2O <=> L-Glutamate + NADPH + H+ (R13148, EC 1.2.1.88). Catalysed by RHH-type transcriptional regulator, proline utilization regulon repressor / proline dehydrogenase / delta 1-pyrroline-5-carboxylate dehydrogenase: putA.

Proline metabolism (module M00972, partly present)
Step 1: L-Ornithine <=> L-Glutamate 5-semialdehyde. L-Ornithine + 2-Oxoglutarate <=> L-Glutamate 5-semialdehyde + L-Glutamate (R00667, EC 2.6.1.13). Catalysed by ornithine--oxo-acid transaminase: hpnO (IC761_24365).
Step 2: L-Glutamate 5-semialdehyde <=> (S)-1-Pyrroline-5-carboxylate. L-Glutamate 5-semialdehyde <=> (S)-1-Pyrroline-5-carboxylate + H2O (R03314). Non-enzymatic.
Step 3: (S)-1-Pyrroline-5-carboxylate <=> L-Proline. L-Proline + NAD+ <=> (S)-1-Pyrroline-5-carboxylate + NADH + H+ (R01248, EC 1.5.1.2). Catalysed by pyrroline-5-carboxylate reductase: IC761_31455. Alternatively: Reaction R01251 (IC761_31455), as in step 4 of module M00015.
Step 4: L-Proline => (S)-1-Pyrroline-5-carboxylate. Reaction R01253 (putA), as in step 1 of module M00970.

GABA biosynthesis, eukaryotes, putrescine => GABA (module M00135, partly present)
Step 1: Putrescine => N-Acetylputrescine. Reaction R01156. No gene is listed for this step.
Step 2: N-Acetylputrescine => N4-Acetylaminobutanal. N-Acetylputrescine + H2O + Oxygen <=> N4-Acetylaminobutanal + Ammonia + Hydrogen peroxide (R04025, EC 1.4.3.4). Catalysed by monoamine oxidase: IC761_01465.
Step 3: N4-Acetylaminobutanal => 4-Acetamidobutanoate. N4-Acetylaminobutanal + NAD+ + H2O <=> 4-Acetamidobutanoate + NADH + H+ (R05050, EC 1.2.1.3). Catalysed by aldehyde dehydrogenase (NAD+): IC761_25245, IC761_32220, IC761_22250.
Step 4: 4-Acetamidobutanoate => 4-Aminobutanoate. Reaction R01987. No gene is listed for this step.

Further reactions
  gamma-L-Glutamylputrescine => gamma-Glutamyl-gamma-aminobutyraldehyde. gamma-L-Glutamylputrescine + H2O + Oxygen <=> gamma-Glutamyl-gamma-aminobutyraldehyde + Ammonia + Hydrogen peroxide (R07415, EC 1.4.3.-). Catalysed by gamma-glutamylputrescine oxidase: IC761_07690.
  4-Guanidinobutanamide => 4-Guanidinobutanoate. 4-Guanidinobutanamide + H2O <=> 4-Guanidinobutanoate + Ammonia (R03180, EC 3.5.1.4). Catalysed by amidase: IC761_29240, IC761_24820, IC761_33580, IC761_35150, IC761_02775, IC761_02975, IC761_08270, IC761_10800.
  Octopine => L-Arginine. Octopine + H2O + Acceptor <=> L-Arginine + Pyruvate + Reduced acceptor (R12707). Catalysed by octopine oxidase subunit A: IC761_05885; octopine oxidase subunit B: IC761_05875.
  4-Aminobutyraldehyde => 4-Aminobutanoate. 4-Aminobutyraldehyde + NADP+ + H2O <=> 4-Aminobutanoate + NADPH + H+ (R01986, EC 1.2.1.3). Catalysed by aldehyde dehydrogenase (NAD+): IC761_25245, IC761_32220, IC761_22250.
  4-Aminobutyraldehyde => 4-Aminobutanoate. 4-Aminobutyraldehyde + NAD+ + H2O <=> 4-Aminobutanoate + NADH + H+ (R02549, EC 1.2.1.3). Catalysed by aldehyde dehydrogenase (NAD+): IC761_25245, IC761_32220, IC761_22250.
  Creatinine <=> Creatine. Creatinine + H2O <=> Creatine (R01884, EC 3.5.2.10). Catalysed by creatinine amidohydrolase: IC761_03635.
  Creatinine => N-Methylhydantoin. Creatinine + H2O <=> N-Methylhydantoin + Ammonia (R02922, EC 3.5.4.21). Catalysed by cytosine/creatinine deaminase: IC761_29210, IC761_02690, IC761_21820.
  N-Methylhydantoin <=> N-Carbamoylsarcosine. ATP + N-Methylhydantoin + 2 H2O <=> ADP + Orthophosphate + N-Carbamoylsarcosine (R03187, EC 3.5.2.14). Catalysed by N-methylhydantoinase A: IC761_30605, IC761_05940, IC761_22975; N-methylhydantoinase B: IC761_30610, IC761_05945, IC761_22970.
  L-Glutamate 5-semialdehyde => L-Glutamate. L-Glutamate 5-semialdehyde + NAD+ + H2O <=> L-Glutamate + NADH + H+ (R00245, EC 1.2.1.88). Catalysed by RHH-type transcriptional regulator, proline utilization regulon repressor / proline dehydrogenase / delta 1-pyrroline-5-carboxylate dehydrogenase: putA.
  (S)-1-Pyrroline-5-carboxylate => L-Glutamate. (S)-1-Pyrroline-5-carboxylate + NAD+ + 2 H2O <=> L-Glutamate + NADH + H+ (R00707, EC 1.2.1.88). Catalysed by RHH-type transcriptional regulator, proline utilization regulon repressor / proline dehydrogenase / delta 1-pyrroline-5-carboxylate dehydrogenase: putA.
  L-1-Pyrroline-3-hydroxy-5-carboxylate => Hydroxyproline. Hydroxyproline + NAD+ <=> L-1-Pyrroline-3-hydroxy-5-carboxylate + NADH + H+ (R03291, EC 1.5.1.2). Catalysed by pyrroline-5-carboxylate reductase: IC761_31455.
  L-1-Pyrroline-3-hydroxy-5-carboxylate => Hydroxyproline. Hydroxyproline + NADP+ <=> L-1-Pyrroline-3-hydroxy-5-carboxylate + NADPH + H+ (R03293, EC 1.5.1.2). Catalysed by pyrroline-5-carboxylate reductase: IC761_31455.
  L-4-Hydroxyglutamate semialdehyde => L-erythro-4-Hydroxyglutamate. L-erythro-4-Hydroxyglutamate + NADH + H+ <=> L-4-Hydroxyglutamate semialdehyde + NAD+ + H2O (R05051, EC 1.2.1.88). Catalysed by RHH-type transcriptional regulator, proline utilization regulon repressor / proline dehydrogenase / delta 1-pyrroline-5-carboxylate dehydrogenase: putA.
  L-erythro-4-Hydroxyglutamate => (4R)-4-Hydroxy-2-oxoglutarate. L-erythro-4-Hydroxyglutamate + 2-Oxoglutarate <=> (4R)-4-Hydroxy-2-oxoglutarate + L-Glutamate (R05052, EC 2.6.1.1). Catalysed by aspartate aminotransferase: IC761_30360, IC761_31190.
  L-erythro-4-Hydroxyglutamate => (4R)-4-Hydroxy-2-oxoglutarate. D-Aspartate + (4R)-4-Hydroxy-2-oxoglutarate <=> Oxaloacetate + L-erythro-4-Hydroxyglutamate (R05053, EC 2.6.1.21). Catalysed by D-alanine transaminase: IC761_32135.
  L-1-Pyrroline-3-hydroxy-5-carboxylate => L-erythro-4-Hydroxyglutamate. L-1-Pyrroline-3-hydroxy-5-carboxylate + NAD+ + 2 H2O <=> L-erythro-4-Hydroxyglutamate + NADH + H+ (R04444, EC 1.2.1.88). Catalysed by RHH-type transcriptional regulator, proline utilization regulon repressor / proline dehydrogenase / delta 1-pyrroline-5-carboxylate dehydrogenase: putA.
  L-1-Pyrroline-3-hydroxy-5-carboxylate => L-erythro-4-Hydroxyglutamate. L-1-Pyrroline-3-hydroxy-5-carboxylate + NADP+ + 2 H2O <=> L-erythro-4-Hydroxyglutamate + NADPH + H+ (R04445, EC 1.2.1.88). Catalysed by RHH-type transcriptional regulator, proline utilization regulon repressor / proline dehydrogenase / delta 1-pyrroline-5-carboxylate dehydrogenase: putA.
  Peptide => L-Proline. Peptide + H2O <=> L-Proline + Peptide (R00135, EC 3.4.11.5). Catalysed by proline iminopeptidase: pip (IC761_08230).

Modules complete in this genome
  Polyamine biosynthesis, arginine => ornithine => putrescine (M00134)
  Proline biosynthesis, glutamate => proline (M00015)
  Proline degradation, proline => glutamate (M00970)
